Response to salinity

Organism: Oryza australiensis
Source: Plant Reactome R-OAU-9638808

Inferred computationally, by protein orthology, from the curated rice pathway; names of forms and residue numbers follow that pathway's proteins.

Parent pathway: Responses to stimuli: abiotic stimuli and stresses
Sub-pathways:
- Abscisic acid (ABA) mediated signaling
- TF network involved in salinity response

Participating genes (sub-pathways included) (28): AuLcomp120274_c0_seq1, AuLcomp120358_c0_seq1, AuLcomp12133_c0_seq1, AuLcomp15182_c0_seq1, AuLcomp15183_c0_seq1, AuLcomp15589_c0_seq1, AuLcomp15589_c0_seq2, AuLcomp18711_c0_seq1, AuLcomp18711_c0_seq2, AuLcomp18723_c0_seq1, AuLcomp205040_c0_seq1, AuLcomp205209_c0_seq1, AuLcomp231837_c0_seq1, AuLcomp24176_c0_seq1, AuLcomp24176_c0_seq2, AuLcomp29294_c0_seq1, AuLcomp29304_c0_seq1, AuLcomp34335_c0_seq1, AuLcomp34346_c0_seq1, AuLcomp5339_c0_seq1, AuLcomp5341_c0_seq1, AuLcomp63409_c0_seq1, AuLcomp7600_c0_seq1, AuLcomp7601_c0_seq1, AuLcomp85423_c0_seq2, AuLcomp85441_c0_seq2, AuLcomp9866_c0_seq1, AuLcomp9869_c0_seq1